# Cell wall organisation > pectin > rhamnogalacturonan I > modification and degradation > beta-L-arabinopyranosidase (APSE)

Organism: Marchantia polymorpha
Source: MapMan bin assignment (MapMan store resource 538)

Genes assigned to this bin (2):
- mapoly0033s0125
- mapoly0016s0175

Identifier: 21.3.2.2.5
Parent bin: Cell wall organisation > pectin > rhamnogalacturonan I > modification and degradation
